UMP biosynthesis via de novo pathway in Gemmatimonas aurantiaca T-27

Class: Pyrimidine metabolism. Proteins placed by automatic annotation (unreviewed entries).

Sub-pathway: (S)-dihydroorotate from bicarbonate
Step 1 of 3: carbamoyl-phosphate synthase (glutamine-hydrolyzing) (EC 6.3.5.5); glutaminase (EC 3.5.1.2). Genes: carA (GAU_1675, C1A907)
  hydrogencarbonate + L-glutamine + 2 ATP + H2O = carbamoyl phosphate + L-glutamate + 2 ADP + phosphate + 2 H(+) [RHEA:18633]
  L-glutamine + H2O = L-glutamate + NH4(+) [RHEA:15889]
Step 3 of 3: dihydroorotase (EC 3.5.2.3). Genes: pyrC (GAU_1516, C1A8J8)
  (S)-dihydroorotate + H2O = N-carbamoyl-L-aspartate + H(+) [RHEA:24296]

Sub-pathway: UMP from orotate
Step 1 of 2: orotate phosphoribosyltransferase (EC 2.4.2.10). Genes: pyrE (GAU_0007, C1A3H2)
  orotidine 5'-phosphate + diphosphate = orotate + 5-phospho-alpha-D-ribose 1-diphosphate [RHEA:10380]
Step 2 of 2: orotidine-5'-phosphate decarboxylase (EC 4.1.1.23). Genes: pyrF (GAU_1978, C1A4J5)
  orotidine 5'-phosphate + H(+) = UMP + CO2 [RHEA:11596]

Not placed at a step:
Member. Genes: pyrD (GAU_1979, C1A4J6)
  (S)-dihydroorotate + A = orotate + AH2 [RHEA:18073]
